urate conversion to allantoin I

Organism: Anacardium occidentale
Source: CashewCyc enzyme list, placed on PMN pathways by enzyme name (computationally predicted pathway/genome database)

Identifier: PWY-5691
Pathway class: Urate Degradation
Linked pathways: (S)-(+)-allantoin -> Allantoin Degradation
Evidence in the reference record: computational, experimental
References: PMID 1998721

Summary (from the reference record of this pathway):
The purine degradation pathway plays an important role in nitrogen metabolism in most organisms. The final product of de novo purine biosynthesis, IMP, is degraded through sequential enzymatic steps into urate, which contains a high level of nitrogen [PMID 11891236] (see purine nucleotides degradation I (plants)). In most organisms, including some bacteria, plants, and certain animals, urate is metabolized via a common pathway, producing the stereospecific form (S)-(+)-allantoin as the final product [PMID 16317038]. Some organisms that are not able to degrade urate include humans, apes, birds and reptiles [PMID 16462750]. It has previously been thought that allantoin is formed from urate in a single step, catalyzed by sepiapterin reductase. However, it is now established that the process involves three different enzymes [PMID 16462750]. In the first step of the pathway factor-independent urate hydroxylase catalyzes the conversion of urate to 5-hydroxyisourate. 5-hydroxyisourate is relatively unstable, and indeed decomposes in vitro to yield allantoin. However, this spontaneous reaction is unlikely to be physiologically relevant, because spontaneous decomposition yields racemic allantoin, while organisms contain mostly the (S)-(+)-allantoin enantiomer. An enzyme that catalyzes the hydrolysis of the N1-C6 bond of 5-hydroxyisourate, forming 2-oxo-4-hydroxy-4-carboxy-5-ureidoimidazoline, has been discovered and isolated from Glycine max [PMID 10567345]. An enzyme that catalyzes the decarboxylation of 2-oxo-4-hydroxy-4-carboxy-5-ureidoimidazoline to (S)-(+)-allantoin was first discovered in mouse [PMID 16462750] and later purified from Arabidopsis thaliana col[PMID 20167108, 20511299] and Bacillus subtilis [PMID 17567580]. This pathway is part of various metaboilc processes, including both degradative pathways, such as the degradation of purines to glyoxylate and urea or ammonia, and biosynthetic pathways, such as the plant biosynthesis of ureides, which is part of the mechanism used by tropical legumes to trasport the nitrogen fixed by their bacterial symbionts in the root nodules to the rest of the plant (see ureide biosynthesis).

Reaction steps:
1. urate + dioxygen + H2O => (S)-5-hydroxyisourate + hydrogen peroxide (EC 1.7.3.3; URATE-OXIDASE-RXN)
   enzyme: urate hydroxylase, encoded by Anaoc.0009s0238, Anaoc.0016s1477
2. (S)-5-hydroxyisourate + H2O => (S)-2-oxo-4-hydroxy-4-carboxy-5-ureidoimidazoline + H+ (EC 3.5.2.17; 3.5.2.17-RXN)
   enzyme: 5-hydroxyisourate hydrolase, encoded by Anaoc.0851s0005, Anaoc.0006s2033
3. H+ + (S)-2-oxo-4-hydroxy-4-carboxy-5-ureidoimidazoline => (S)-(+)-allantoin + CO2 (EC 4.1.1.97; RXN-6201)
   enzyme: 5-hydroxy-2-oxo-4-ureido-2,5-dihydro-1H imidazole-5-carboxylate decarboxylase, encoded by Anaoc.0006s2033

Genes (4): Anaoc.0009s0238, Anaoc.0016s1477, Anaoc.0851s0005, Anaoc.0006s2033
